Protein lipoylation via endogenous pathway in Pseudobythopirellula maris

Class: Protein modification. Proteins placed by automatic annotation (unreviewed entries).

Sub-pathway: protein N(6)-(lipoyl)lysine from octanoyl-[acyl-carrier-protein]
Step 2 of 2: lipoyl synthase (EC 2.8.1.8). Genes: lipA (Mal64_03560, A0A5C5ZR52)
  [[Fe-S] cluster scaffold protein carrying a second [4Fe-4S](2+) cluster] + N(6)-octanoyl-L-lysyl-[protein] + 2 oxidized [2Fe-2S]-[ferredoxin] + 2 S-adenosyl-L-methionine + 4 H(+) = [[Fe-S] cluster scaffold protein] + N(6)-[(R)-dihydrolipoyl]-L-lysyl-[protein] + 4 Fe(3+) + 2 hydrogen sulfide + 2 5'-deoxyadenosine + 2 L-methionine + 2 reduced [2Fe-2S]-[ferredoxin] [RHEA:16585]
